MapMan bin: Solute transport > carrier-mediated transport > MPC pyruvate carrier complex
Species: Glycine max
Database: MapMan bin assignment (MapMan store resource 533)
Identifier: 24.2.22
Parent bin: Solute transport > carrier-mediated transport
Child terms with annotated genes: Solute transport > carrier-mediated transport > MPC pyruvate carrier complex > component MPC1 (6); Solute transport > carrier-mediated transport > MPC pyruvate carrier complex > component MPC2 (2)

Solute transport > carrier-mediated transport > MPC pyruvate carrier complex > component MPC1 (6):
LOC100788254, LOC100798344, LOC106794112, LOC100802654, LOC100500468, LOC100798747

Solute transport > carrier-mediated transport > MPC pyruvate carrier complex > component MPC2 (2):
- LOC100500320 (mitochondrial pyruvate carrier 2-like)
- LOC100306167 (uncharacterized LOC100306167)
